Chromatin organisation > organelle machinery > plastid nucleoid-associated activities
Cardamine hirsuta, MapMan bin assignment (PLAZA 5.0)

Identifier: 12.6.2
Parent bin: Chromatin organisation > organelle machinery
Child terms with annotated genes: Chromatin organisation > organelle machinery > plastid nucleoid-associated activities > DNA-binding factor (PEND) (1); Chromatin organisation > organelle machinery > plastid nucleoid-associated activities > regulatory protein (TCP34) (1)

Chromatin organisation > organelle machinery > plastid nucleoid-associated activities > DNA-binding factor (PEND) (1):
CARHR161930

Chromatin organisation > organelle machinery > plastid nucleoid-associated activities > regulatory protein (TCP34) (1):
- CARHR147570
